Pathway: Sesquiterpenoid and triterpenoid biosynthesis - Ustilaginoidea virens
KEGG pathway uvi00909
Organism: Ustilaginoidea virens (Eukaryotes > Fungi > Ascomycetes > Sordariomycetes)
Derived from the reference map by orthology, which does not show that the pathway is active here.
Only part of this genome's gene assignments is listed here.
Class: Metabolism > Metabolism of terpenoids and polyketides

## Reactions
  trans,trans-Farnesyl diphosphate => Presqualene diphosphate. 2 trans,trans-Farnesyl diphosphate <=> Diphosphate + Presqualene diphosphate (R00702, EC 2.5.1.21). Catalysed by farnesyl-diphosphate farnesyltransferase: UV8b_01680 (66062458).
  Presqualene diphosphate => Squalene. Presqualene diphosphate + NADPH + H+ <=> Diphosphate + Squalene + NADP+ (R02872, EC 2.5.1.21). Catalysed by farnesyl-diphosphate farnesyltransferase: UV8b_01680.
  Squalene => (S)-2,3-Epoxysqualene. Squalene + Oxygen + [Reduced NADPH---hemoprotein reductase] <=> (S)-2,3-Epoxysqualene + [Oxidized NADPH---hemoprotein reductase] + H2O (R02874, EC 1.14.14.17). Catalysed by squalene monooxygenase: UV8b_01548 (66062326).
